Alanine, aspartate and glutamate metabolism in Acinetobacter variabilis
Subsystem of 70346.7 (emmamglass/ProbioticsAndWomensHealth), a genome-scale metabolic model of Acinetobacter variabilis. It holds 20 reactions and 30 genes.
The model file names no subsystems; reactions are grouped by the subsystem or pathway that their identifiers have in BiGG, VMH, KEGG or MetaCyc, so a group may be only a fragment of its pathway.
Identifiers like hht:F506_08165 are KEGG genes, often of other species, which seem to stand in for this genome's matching genes.

- L-Asparagine + H2O -> NH3 + L-Aspartate in the cytosol. ASNN (EC 3.5.1.1, 3.5.1.38), encoded by hht:F506_08165 or alw:FOB21_11895 or slau:SLA_1544.
- Citrulline + ATP + L-Aspartate -> L-Argininosuccinate + PPi + AMP + 2 H+ in the cytosol. ARGSS (EC 6.3.4.5), encoded by asj:AsACE_CH00915.
- L-Argininosuccinate <-> L-Arginine + Fumarate in the cytosol. 2-(Nomega-L-arginino)succinate arginine-lyase (fumarate-forming) (EC 4.3.2.1), encoded by asj:AsACE_CH00224.
- L-Aspartate <-> NH3 + Fumarate in the cytosol. L-Aspartate ammonia-lyase (EC 3.5.1.38, 4.3.1.1), encoded by asj:AsACE_CH01247.
- 2-Oxoglutarate + L-Aspartate <-> L-Glutamate + Oxaloacetate in the cytosol. 2-oxoglutarate-glutamate aminotransferase (EC 2.6.1.1), encoded by pmut:DPM13_18890 or aid:CTZ23_09745.
- L-Glutamate + H2O + NAD <-> NH3 + 2-Oxoglutarate + NADH + H+ in the cytosol. L-Glutamate:NAD+ oxidoreductase (deaminating) (EC 1.4.1.2, 1.4.1.3, 1.4.1.4), encoded by ajo:RZ95_12835 or com:CMT41_08700 or bsed:DN745_13215.
- H2O + NADP + L-Glutamate <-> NADPH + NH3 + 2-Oxoglutarate + H+ in the cytosol. Glutamate Dehydrogenase 2 (EC 1.4.1.3, 1.4.1.4), encoded by ajo:RZ95_12835 or alw:FOB21_14665 or asj:AsACE_CH02594 or asj:AsACE_CH02593 or bsed:DN745_13215.
- NADP + 2 L-Glutamate <-> NADPH + 2-Oxoglutarate + L-Glutamine + H+ in the cytosol. GOGAT (EC 1.4.1.13), encoded by asj:AsACE_CH02594 or asj:AsACE_CH02593.
- 2-Oxoglutarate + GABA <-> L-Glutamate + 4-Oxobutanoate in the cytosol. Gaba Transaminase (EC 2.6.1.19), encoded by ajo:RZ95_12860.
- ATP + NH3 + L-Glutamate -> ADP + Phosphate + L-Glutamine + H+ in the cytosol. Glutamate-Ammonia Ligase (EC 6.3.1.2), encoded by arj:DOM24_04115.
- H2O + L-Glutamine -> NH3 + L-Glutamate in the cytosol. GLUN (EC 3.5.1.2, 3.5.1.38, 6.3.5.4), encoded by vba:IMCC26134_13785 or hht:F506_08165 or asj:AsACE_CH02039 or asj:AsACE_CH00778 or aii:E4K63_00950 or haxi:HAALTHF_04080n or asj:AsACE_CH02040.
- L-Glutamine + D-fructose-6-phosphate <-> L-Glutamate + D-Glucosamine phosphate in the cytosol. Glucosamine--Fructose-6-Phosphate Aminotransferase (Isomerizing) (EC 2.6.1.16), encoded by asj:AsACE_CH02785 or red:roselon_00100.
- 2 H2O + NADP + 1-Pyrroline-5-carboxylate <-> NADPH + L-Glutamate + H+ in the cytosol. (S)-1-Pyrroline-5-Carboxylate:Nadp+ Oxidoreductase (EC 1.5.1.12), encoded by asj:AsACE_CH01244.
- 2 H2O + NAD + 1-Pyrroline-5-carboxylate <-> NADH + L-Glutamate + H+ in the cytosol. 1-Pyrroline-5-Carboxylate Dehydrogenase (EC 1.5.1.12), encoded by asj:AsACE_CH01244.
- 2-Oxoglutarate + L-Alanine <-> Pyruvate + L-Glutamate in the cytosol. ALT (EC 2.6.1.2), encoded by att:AMQ28_13330.
- NADP + 4-Oxobutanoate + H2O <-> NADPH + Succinate + 2 H+ in the cytosol. Succinate-Semialdehyde Dehydrogenase (Nad(P)+) (EC 1.2.1.16, 1.2.1.79), encoded by ajo:RZ95_12855 or arj:DOM24_00500.
- H2O + NAD + 4-Oxobutanoate <-> NADH + Succinate + 2 H+ in the cytosol. Succinate-semialdehyde dehydrogenase (EC 1.2.1.16, 1.2.1.24), encoded by ajo:RZ95_12855 or arj:DOM24_00500.
- 2-Oxoglutaramate + H2O <-> NH3 + 2-Oxoglutarate in the cytosol. 2-Oxoglutaramate amidohydrolase (EC 3.5.1.-, 3.5.1.111, 3.5.1.3), encoded by hgn:E6W36_08880.
- 2-Oxosuccinamate + H2O <-> NH3 + Oxaloacetate in the cytosol. 2-Oxosuccinamate amidohydrolase (EC 3.5.1.-, 3.5.1.3), encoded by hgn:E6W36_08880.
- H2O + O2 + L-Aspartate -> NH3 + H2O2 + Oxaloacetate in the cytosol. L-ASPARTATE-OXIDASE-RXN (EC 1.4.3.16, 1.4.3.2), encoded by alw:FOB21_04705.

Genes: ajo:RZ95_12855, arj:DOM24_00500, ajo:RZ95_12835, com:CMT41_08700, bsed:DN745_13215, alw:FOB21_14665, asj:AsACE_CH02594, asj:AsACE_CH02593, vba:IMCC26134_13785, hht:F506_08165, asj:AsACE_CH02039, asj:AsACE_CH00778, aii:E4K63_00950, haxi:HAALTHF_04080n, asj:AsACE_CH02040, alw:FOB21_11895, slau:SLA_1544, arj:DOM24_04115, ajo:RZ95_12860, asj:AsACE_CH02785, red:roselon_00100, asj:AsACE_CH00915, asj:AsACE_CH01247, asj:AsACE_CH00224, asj:AsACE_CH01244, hgn:E6W36_08880, pmut:DPM13_18890, aid:CTZ23_09745, alw:FOB21_04705, att:AMQ28_13330